Organism: Nocardia huaxiensis. Proteins placed by automatic annotation (unreviewed entries).

Sub-pathway: 2-oxobutanoate from L-threonine
Step 1 of 1: threonine ammonia-lyase (EC 4.3.1.19). Genes: ilvA (H0264_16815, A0A7D6VNH3)
  L-threonine = 2-oxobutanoate + NH4(+) [RHEA:22108]

Sub-pathway: L-isoleucine from 2-oxobutanoate
Step 1 of 4: acetolactate synthase (EC 2.2.1.6). Genes: iolD (H0264_19250, A0A7D6V9L8), H0264_33240 (A0A7D6VA02), gcl (H0264_26690, A0A7D6VCC2), H0264_00415 (A0A7D6VER9), ilvN (H0264_33235, A0A7D6VHY7)
  2 pyruvate + H(+) = (2S)-2-acetolactate + CO2 [RHEA:25249]
Step 2 of 4: ketol-acid reductoisomerase (NADP(+)) (EC 1.1.1.86); ketol-acid reductoisomerase [NAD(P)(+)] (EC 1.1.1.383). Genes: ilvC (H0264_33230, A0A7D6ZVZ5)
  (2R)-2,3-dihydroxy-3-methylbutanoate + NADP(+) = (2S)-2-acetolactate + NADPH + H(+) [RHEA:22068]
  (2R,3R)-2,3-dihydroxy-3-methylpentanoate + NADP(+) = (S)-2-ethyl-2-hydroxy-3-oxobutanoate + NADPH + H(+) [RHEA:13493]
Step 3 of 4: dihydroxy-acid dehydratase (EC 4.2.1.9). Genes: ilvD (H0264_33250, A0A7D6V9Z6)
  (2R)-2,3-dihydroxy-3-methylbutanoate = 3-methyl-2-oxobutanoate + H2O [RHEA:24809]
  (2R,3R)-2,3-dihydroxy-3-methylpentanoate = (S)-3-methyl-2-oxopentanoate + H2O [RHEA:27694]
Step 3 of 4: dihydroxy-acid dehydratase (EC 4.2.1.9). Genes: ilvD (H0264_19315, A0A7D6Z615)
  (2R,3R)-2,3-dihydroxy-3-methylpentanoate = (S)-3-methyl-2-oxopentanoate + H2O [RHEA:27694]
  (2R)-2,3-dihydroxy-3-methylbutanoate = 3-methyl-2-oxobutanoate + H2O [RHEA:24809]
Step 4 of 4: branched-chain-amino-acid transaminase (EC 2.6.1.42). Genes: H0264_15865 (A0A7D6Z5I3)
  L-isoleucine + 2-oxoglutarate = (S)-3-methyl-2-oxopentanoate + L-glutamate [RHEA:24801]
  L-leucine + 2-oxoglutarate = 4-methyl-2-oxopentanoate + L-glutamate [RHEA:18321]
  L-valine + 2-oxoglutarate = 3-methyl-2-oxobutanoate + L-glutamate [RHEA:24813]

Pathway: L-isoleucine biosynthesis (amino-acid biosynthesis) in Nocardia huaxiensis.
